One subsystem of EMBL GEMs Prochlorococcus marinus subsp pastoris str CCMP1986 MED4, a genome-scale metabolic model of Prochlorococcus marinus subsp pastoris str CCMP1986 MED4: 3 reactions and 5 genes.
The model file names no subsystems; reactions are grouped by the subsystem or pathway that their identifiers have in BiGG, VMH, KEGG or MetaCyc, so a group may be only a fragment of its pathway.

reaction | equation | compartment | EC | gene rule | PMID
Inorganic diphosphatase | H2O + Diphosphate => H+ + 2 Phosphate | cytosol | 3.6.1.1 | WP_011132093.1 or WP_011132129.1 or WP_011132146.1 or WP_011133311.1 | -
Inorganic triphosphatase | H2O + Inorganic triphosphate => H+ + Phosphate + Diphosphate | cytosol | 3.6.1.25 | WP_011132093.1 | -
Phosphoenolpyruvate carboxylase | CO2 + H2O + Phosphoenolpyruvate => H+ + Oxaloacetate + Phosphate | cytosol | 4.1.1.31 | WP_011133203.1 | -

Subsystem: Anaplerotic Reactions